EMBL GEMs Henriciella aquimarina LMG 24711: Lipopolysaccharide Biosynthesis / Recycling
Organism: Henriciella aquimarina LMG 24711
15 reactions and 10 genes.
The model file names no subsystems; reactions are grouped by the subsystem or pathway that their identifiers have in BiGG, VMH, KEGG or MetaCyc, so a group may be only a fragment of its pathway.

1. 3-deoxy -D-manno-octulosonic -acid 8-phosphate synthase, EC 2.5.1.55
   D-Arabinose 5-phosphate + H2O + Phosphoenolpyruvate -> 3-Deoxy-D-manno-octulosonate 8-phosphate + Phosphate  (cytosol)
   Genes: WP_084398691.1

2. 3-deoxy-manno-octulosonate-8-phosphatase, EC 3.1.3.45
   H2O + 3-Deoxy-D-manno-octulosonate 8-phosphate -> 3-Deoxy-D-manno-2-octulosonate + Phosphate  (cytosol)
   Genes: WP_084398687.1

3. 3-deoxy-manno-octulosonate cytidylyltransferase, EC 2.7.7.38
   CTP + 3-Deoxy-D-manno-2-octulosonate -> CMP-3-deoxy-D-manno-octulosonate + Diphosphate  (cytosol)
   Genes: WP_084398690.1

4. 3-deoxy-D-manno-octulosonic acid transferase, EC 2.4.99.12
   CMP-3-deoxy-D-manno-octulosonate + 2,3,2'3'-Tetrakis(beta-hydroxymyristoyl)-D-glucosaminyl-1,6-beta-D-glucosamine 1,4'-bisphosphate -> CMP + H+ + KDO-lipid IV(A)  (cytosol)
   Genes: WP_084396025.1

5. 3-deoxy-D-manno-octulosonic acid transferase, EC 2.4.99.13
   CMP-3-deoxy-D-manno-octulosonate + KDO-lipid IV(A) -> CMP + H+ + KDO(2)-lipid IV(A)  (cytosol)
   Genes: WP_084396025.1

6. Galactosyltransferase LPS O antigen biosynthesis
   Undecaprenyl phosphate + UDPgalactose -> UMP + Undecaprenyl-diphosphate-galactose  (cytosol)

7. Rhamnosyl transferase LPS O antigen biosynthesis
   DTDP-L-rhamnose + Undecaprenyl-diphosphate-galactose -> DTDP + H+ + Undecaprenyl-diphosphate-galactose-rhamnose  (cytosol)

8. Mannosyl transferase LPS O antigen biosynthesis
   GDP-D-mannose + Undecaprenyl-diphosphate-galactose-rhamnose -> GDP + H+ + Undecaprenyl-diphosphate-galactose-rhamnose-mannose  (cytosol)

9. Abequosyl transferase LPS O antigen biosynthesis
   Undecaprenyl-diphosphate-galactose-rhamnose-mannose + CDP-abequose -> CDP + H+ + Undecaprenyl diphosphate galactose-rhamnose-mannose-abequose  (cytosol)

10. UDP-N-acetylglucosamine acyltransferase, EC 2.3.1.129
   (R)-3-Hydroxytetradecanoyl-[acyl-carrier protein] + UDP-N-acetyl-D-glucosamine <-> Acyl carrier protein + UDP-3-O-(3-hydroxytetradecanoyl)-N-acetylglucosamine  (cytosol)
   Genes: WP_084396189.1 or (WP_084396189.1 and WP_084396812.1)

11. UDP-3-O-acetylglucosamine deacetylase, EC 3.5.1.108
   H2O + UDP-3-O-(3-hydroxytetradecanoyl)-N-acetylglucosamine -> Acetate + UDP-3-O-(3-hydroxytetradecanoyl)-D-glucosamine  (cytosol)
   Genes: WP_084397862.1

12. UDP-3-O-(3-hydroxymyristoyl)glucosamine acyltransferase, EC 2.3.1.191
   (R)-3-Hydroxytetradecanoyl-[acyl-carrier protein] + UDP-3-O-(3-hydroxytetradecanoyl)-D-glucosamine -> Acyl carrier protein + H+ + UDP-2,3-bis(3-hydroxytetradecanoyl)glucosamine  (cytosol)
   Genes: WP_084396095.1

13. Lipid A disaccaride synthase, EC 2.4.1.182
   2,3-Bis(3-hydroxytetradecanoyl)-beta-D-glucosaminyl 1-phosphate + UDP-2,3-bis(3-hydroxytetradecanoyl)glucosamine -> H+ + Lipid A Disaccharide + UDP  (cytosol)
   Genes: WP_084396097.1

14. Tetraacyldisaccharide 4'kinase, EC 2.7.1.130
   ATP + Lipid A Disaccharide -> ADP + H+ + 2,3,2'3'-Tetrakis(beta-hydroxymyristoyl)-D-glucosaminyl-1,6-beta-D-glucosamine 1,4'-bisphosphate  (cytosol)
   Genes: WP_084396024.1

15. UDP-sugar hydrolase, EC 3.6.1.54
   H2O + UDP-2,3-bis(3-hydroxytetradecanoyl)glucosamine -> 2 H+ + 2,3-Bis(3-hydroxytetradecanoyl)-beta-D-glucosaminyl 1-phosphate + UMP  (cytosol)